Organism: Triticum aestivum
Source: MapMan bin assignment (PLAZA 5.0)

Genes assigned to this bin (3):
- LOC123105042 (transcriptional adapter ADA2)
- LOC123113338 (transcriptional adapter ADA2)
- LOC123122851 (transcriptional adapter ADA2)

MapMan bin: RNA biosynthesis > RNA polymerase II-dependent transcription > transcription co-activation > SAGA complex > HAT histone acetyltransferase module > component ADA2
Identifier: 15.3.4.3.1.2
Parent bin: RNA biosynthesis > RNA polymerase II-dependent transcription > transcription co-activation > SAGA complex > HAT histone acetyltransferase module
